# Multi-process regulation > TOR (Target Of Rapamycin) signalling > TORC complex > phosphatidylinositol kinase component TOR

Organism: Oryza alta
Source: MapMan bin assignment (PLAZA 5.0)

Genes assigned to this bin (2):
- GWHGAZTO082483
- GWHGAZTO033441

Identifier: 27.10.1.1
Parent bin: Multi-process regulation > TOR (Target Of Rapamycin) signalling > TORC complex
